Organism: Paraflavitalea soli. Proteins placed by automatic annotation (unreviewed entries).

Sub-pathway: D-glyceraldehyde 3-phosphate and glycerone phosphate from D-glucose
Step 2 of 4: glucose-6-phosphate isomerase (EC 5.3.1.9). Genes: pgi (D3H65_07115, A0A3B7MKH1)
  alpha-D-glucose 6-phosphate = beta-D-fructose 6-phosphate [RHEA:11816]
Step 3 of 4: 6-phosphofructokinase (EC 2.7.1.11). Genes: pfkA (D3H65_02900, A0A3B7MF63)
  beta-D-fructose 6-phosphate + ATP = beta-D-fructose 1,6-bisphosphate + ADP + H(+) [RHEA:16109]
Step 4 of 4: fructose-bisphosphate aldolase (EC 4.1.2.13). Genes: D3H65_30840 (A0A3B7N232)
  beta-D-fructose 1,6-bisphosphate = D-glyceraldehyde 3-phosphate + dihydroxyacetone phosphate [RHEA:14729]

Sub-pathway: D-glyceraldehyde 3-phosphate from glycerone phosphate
Step 1 of 1: triose-phosphate isomerase (EC 5.3.1.1). Genes: tpiA (D3H65_03195, A0A3B7MN37)
  D-glyceraldehyde 3-phosphate = dihydroxyacetone phosphate [RHEA:18585]

Sub-pathway: pyruvate from D-glyceraldehyde 3-phosphate
Step 2 of 5: phosphoglycerate kinase (EC 2.7.2.3). Genes: pgk (D3H65_18630, A0A3B7N031)
  (2R)-3-phosphoglycerate + ATP = (2R)-3-phospho-glyceroyl phosphate + ADP [RHEA:14801]
Step 3 of 5: phosphoglycerate mutase (2,3-diphosphoglycerate-dependent) (EC 5.4.2.11); phosphoglycerate mutase (2,3-diphosphoglycerate-independent) (EC 5.4.2.12). Genes: gpmI (D3H65_26205, A0A3B7N591)
  (2R)-2-phosphoglycerate = (2R)-3-phosphoglycerate [RHEA:15901]
Step 4 of 5: phosphopyruvate hydratase (EC 4.2.1.11). Genes: eno (D3H65_24810, A0A3B7MS90)
  (2R)-2-phosphoglycerate = phosphoenolpyruvate + H2O [RHEA:10164]
Step 5 of 5: pyruvate kinase (EC 2.7.1.40). Genes: pyk (D3H65_02895, A0A3B7MHB6)
  pyruvate + ATP = phosphoenolpyruvate + ADP + H(+) [RHEA:18157]

Pathway: glycolysis (carbohydrate degradation) in Paraflavitalea soli.
